L-valine biosynthesis in Maribacter vaceletii

Class: Amino-acid biosynthesis. Proteins placed by automatic annotation (unreviewed entries).

Sub-pathway: L-valine from pyruvate
Step 1 of 4: acetolactate synthase (EC 2.2.1.6). Genes: CLV91_1927 (A0A495E8F2), CLV91_1928 (A0A495E9M2)
  2 pyruvate + H(+) = (2S)-2-acetolactate + CO2 [RHEA:25249]
Step 2 of 4: ketol-acid reductoisomerase (NADP(+)) (EC 1.1.1.86); ketol-acid reductoisomerase [NAD(P)(+)] (EC 1.1.1.383). Genes: ilvC (CLV91_1926, A0A495E960)
  (2R)-2,3-dihydroxy-3-methylbutanoate + NADP(+) = (2S)-2-acetolactate + NADPH + H(+) [RHEA:22068]
  (2R,3R)-2,3-dihydroxy-3-methylpentanoate + NADP(+) = (S)-2-ethyl-2-hydroxy-3-oxobutanoate + NADPH + H(+) [RHEA:13493]
Step 3 of 4: dihydroxy-acid dehydratase (EC 4.2.1.9). Genes: ilvD (CLV91_1929, A0A495E8F3)
  (2R)-2,3-dihydroxy-3-methylbutanoate = 3-methyl-2-oxobutanoate + H2O [RHEA:24809]
  (2R,3R)-2,3-dihydroxy-3-methylpentanoate = (S)-3-methyl-2-oxopentanoate + H2O [RHEA:27694]
Step 4 of 4: branched-chain-amino-acid transaminase (EC 2.6.1.42). Genes: CLV91_2469 (A0A495E754)
  L-valine + 2-oxoglutarate = 3-methyl-2-oxobutanoate + L-glutamate [RHEA:24813]
  L-leucine + 2-oxoglutarate = 4-methyl-2-oxopentanoate + L-glutamate [RHEA:18321]
  L-isoleucine + 2-oxoglutarate = (S)-3-methyl-2-oxopentanoate + L-glutamate [RHEA:24801]
